Fatty acid biosynthesis in Actinopolyspora alba

Class: Lipid metabolism. Proteins placed by automatic annotation (unreviewed entries).

Member: beta-ketoacyl-[acyl-carrier-protein] synthase III (EC 2.3.1.180). Genes: fabH (SAMN04487819_102342, A0A1I1UV41), fabH (SAMN04487819_116118, A0A1I2BHZ0)
  malonyl-[ACP] + acetyl-CoA + H(+) = 3-oxobutanoyl-[ACP] + CO2 + CoA [RHEA:12080]
Member: 3-oxoacyl-[acyl-carrier-protein] reductase (EC 1.1.1.100). Genes: SAMN04487819_101230 (A0A1I1TNP7)
  a (3R)-hydroxyacyl-[ACP] + NADP(+) = a 3-oxoacyl-[ACP] + NADPH + H(+) [RHEA:17397]
Member: beta-ketoacyl-[acyl-carrier-protein] synthase I (EC 2.3.1.41); beta-ketoacyl-[acyl-carrier-protein] synthase II (EC 2.3.1.179). Genes: SAMN04487819_116120 (A0A1I2BI28)
  a fatty acyl-[ACP] + malonyl-[ACP] + H(+) = a 3-oxoacyl-[ACP] + holo-[ACP] + CO2 [RHEA:22836]
  (9Z)-hexadecenoyl-[ACP] + malonyl-[ACP] + H(+) = 3-oxo-(11Z)-octadecenoyl-[ACP] + holo-[ACP] + CO2 [RHEA:55040]
Other members. Genes: SAMN04487819_1135 (A0A1I2ADK1), acpP (SAMN04487819_116119, A0A1I2BI61)
